Folate transport and metabolism - Sphingobium indicum UT26S
KEGG pathway sjp04981
Organism: Sphingobium indicum UT26S (Prokaryotes > Bacteria > Alphaproteobacteria > Sphingobium)
Genes are placed on KEGG's reference pathway by orthology. The organism may not use every step.
Class: Organismal Systems > Digestive system

[Genes]
* SJA_C1-13060: 5-formyltetrahydrofolate cyclo-ligase [K01934; EC 6.3.3.2]
* folA (SJA_C1-22930): dihydrofolate reductase [K00287; EC 1.5.1.3]
* glyA (SJA_C1-21790): glycine hydroxymethyltransferase [K00600; EC 2.1.2.1]
* thyA (SJA_C1-12980): thymidylate synthase [K00560; EC 2.1.1.45]
* metH (SJA_C1-29140): 5-methyltetrahydrofolate-homocysteine methyltransferase [K00548; EC 2.1.1.13]
* SJA_C1-29150: homocysteine S-methyltransferase [K00548; EC 2.1.1.13]
